L-valine biosynthesis in Bacteroides faecium

Class: Amino-acid biosynthesis. Proteins placed by automatic annotation (unreviewed entries).

Sub-pathway: L-valine from pyruvate
Step 1 of 4: acetolactate synthase (EC 2.2.1.6). Genes: ilvN (BacF7301_25390, A0A6H0KUY2), ilvB (BacF7301_25395, A0A6H0KVE8)
  2 pyruvate + H(+) = (2S)-2-acetolactate + CO2 [RHEA:25249]
Step 3 of 4: dihydroxy-acid dehydratase (EC 4.2.1.9). Genes: ilvD (BacF7301_25400, A0A6H0KV34)
  (2R)-2,3-dihydroxy-3-methylbutanoate = 3-methyl-2-oxobutanoate + H2O [RHEA:24809]
  (2R,3R)-2,3-dihydroxy-3-methylpentanoate = (S)-3-methyl-2-oxopentanoate + H2O [RHEA:27694]
Step 4 of 4: branched-chain-amino-acid transaminase (EC 2.6.1.42). Genes: BacF7301_08790 (A0A6H0KNV1)
  L-leucine + 2-oxoglutarate = 4-methyl-2-oxopentanoate + L-glutamate [RHEA:18321]
  L-valine + 2-oxoglutarate = 3-methyl-2-oxobutanoate + L-glutamate [RHEA:24813]
  L-isoleucine + 2-oxoglutarate = (S)-3-methyl-2-oxopentanoate + L-glutamate [RHEA:24801]

Not placed at a step:
Other members. Genes: ilvC (BacF7301_25380, A0A6H0KVC9)
